MapMan bin: Cell wall organisation > cell wall proteins > hydroxyproline-rich glycoprotein activities > extensin activities
Species: Salvia bowleyana
Database: MapMan bin assignment (PLAZA 5.0)
Identifier: 21.4.1.3
Parent bin: Cell wall organisation > cell wall proteins > hydroxyproline-rich glycoprotein activities
Child terms with annotated genes: Cell wall organisation > cell wall proteins > hydroxyproline-rich glycoprotein activities > extensin activities > LRR-domain extensin (2); Cell wall organisation > cell wall proteins > hydroxyproline-rich glycoprotein activities > extensin activities > extensin glycosylation (6)

Cell wall organisation > cell wall proteins > hydroxyproline-rich glycoprotein activities > extensin activities > LRR-domain extensin (2):
SalBow7G3860, SalBow7G0860

Cell wall organisation > cell wall proteins > hydroxyproline-rich glycoprotein activities > extensin activities > extensin glycosylation (6):
SalBow2G0243, SalBow4G0461, SalBow6G1111, SalBow6G6828, SalBow8G0066, SalBow8G2900
